Chloroalkane and chloroalkene degradation - Bisgaardia hudsonensis
KEGG pathway bhud00625
Organism: Bisgaardia hudsonensis (Prokaryotes > Bacteria > other Gammaproteobacteria > Bisgaardia)
Genes are placed on KEGG's reference pathway by orthology. The organism may not use every step.
Class: Metabolism > Xenobiotics biodegradation and metabolism

Reactions
  trans-3-Chloro-2-propene-1-ol => trans-3-Chloroallyl aldehyde. trans-3-Chloro-2-propene-1-ol + NAD+ <=> trans-3-Chloroallyl aldehyde + NADH + H+ (R05233, EC 1.1.1.1). Catalysed by S-(hydroxymethyl)glutathione dehydrogenase / alcohol dehydrogenase: A6A11_06180.
  cis-3-Chloro-2-propene-1-ol => cis-3-Chloroallyl aldehyde. cis-3-Chloro-2-propene-1-ol + NAD+ <=> cis-3-Chloroallyl aldehyde + NADH + H+ (R05234, EC 1.1.1.1). Catalysed by S-(hydroxymethyl)glutathione dehydrogenase / alcohol dehydrogenase: A6A11_06180.
